"3β-hydroxysesquiterpene lactone biosynthesis"

Organism: Manihot esculenta
Source: CassavaCyc table of unknown date (computationally predicted pathway/genome database)

Steps:
1. costunolide + a reduced [NADPH-hemoprotein reductase] + dioxygen => parthenolide + an oxidized [NADPH-hemoprotein reductase] + H2O (EC 1.14.14.-; RXN-15531)
   no enzyme is linked to this step in the database
2. parthenolide + a reduced [NADPH-hemoprotein reductase] + dioxygen => 3β-hydroxyparthenolide + an oxidized [NADPH-hemoprotein reductase] + H2O (EC 1.14.14.-; RXN-15532)
   enzyme: parthenolide 3-hydroxylase, encoded by Manes.05G065000, Manes.14G059000, Manes.14G059300, Manes.14G111000
3. costunolide + a reduced [NADPH-hemoprotein reductase] + dioxygen => 3β-hydroxycostunolide + an oxidized [NADPH-hemoprotein reductase] + H2O (EC 1.14.14.-; RXN-15533)
   enzyme: costunolide 3-hydroxylase, encoded by Manes.05G065000, Manes.14G059000, Manes.14G059300, Manes.14G111000

Genes (4): Manes.05G065000, Manes.14G059000, Manes.14G059300, Manes.14G111000

Identifier: PWY-7497
Synonyms: 3β-hydroxysesquiterpene lactone biosynthesis
Pathway class: Sesquiterpene Lactone Biosynthesis
Linked pathways: costunolide -> costunolide biosynthesis
Expected taxonomic range: Viridiplantae
Expected taxonomic range: Viridiplantae
References: PMID 22096324, 22797176, 9013864, 21620424, 24704560, 21858047

Summary (from the reference record of this pathway):
Parthenolide and hydroxylated derivatives thereof are the main sesquiterpene lactones found in Tanacetum parthenium (feverfew), a medicinal plant with a long history in traditional and folk medicine [PMID 22096324]. Sesquiterpene lactones constitute a class of the terpenoids with more than 4000 compounds, many of them known to display various anti-flammatory and anticancer activities [PMID 22797176]. Feverfew has been used in folk medicine as treatment against fever, migraine, infertility, asthma and all kinds of allergies [PMID 22096324]. In modern medicine parthenolide, the principal sesquiterpene lactone in feverfew, is valued because of its promise as anticancer and anti-inflammatory drug. It has been shown in experiments that parthenolide efficiently inhibits NF-κB, a transcription factor which triggers the inflammatory response and is involved in general immune reactions as activator of various anti-inflammatory agents [PMID 9013864, 22797176]. The highest amounts of parthenolide are found in flowers of Tanacetum parthenium and it has been shown that its biosynthesis varies and is influenced by genetical, developmental and spatial factors. The sequiterpene lactone (+)-costunolide is considered as the immediate precursor for the formation of parthenolide. Indeed, all genes and respective enzymes required for the biosynthesis of parthenolide via (+)-costunolide have been identified and characterized in feverfew. The three enzymes involved in the (+)-costunolide biosynthetic pathway, i.e. germacrene A synthase, germacrene A oxidase and costunolide synthase have been shown to function in glandular trichomes of Tanacetum parthenium (see costunolide biosynthesis) forming the final product of the pathway, i.e. (+)-costunolide [PMID 21620424, 24704560]. The substrate specificity and molecular function of the enzymes have been demonstrated in vitro and though transient heterologous expressed genes in the host plant Nicotiana benthamiana [PMID 21858047]. The Cytochrome P450 dependent parthenolide synthase catalyzing the epoxidation of the C4-C5 double bond in (+)-costunolide and forming parthenolide has also been identified in feverfew and its catalytic activity determined. In addition, another Cytochrome P450 dependent oxygenase responsible for the 3β-hydroxylation of both (+)-costunolide and parthenolide, i.e. 3β-hydroxycostunolide and 3β-hydroxyparthenolide was characterized [PMID 24704560]. The existence of the pathway was also demonstrated in Nicotiana benthamiana plants transiently expressing all four genes identified for parthenolide biosynthesis. However, parthenolide in this system was fast converted to conjugates such as parthenolide-cysteine and parthenolide-glutathione. Interestingly, these conjugates were quite efficient against colon cancer cells and so were the 3β-hydroxy derivatives of (+)-costunolide and parthenolide. Although not as efficient as parthenolide the respective conjugates and 3β-derivatives had a better water solubility which would improve the physico-chemical properties of a potential drug [PMID 24704560].
